Glutathione metabolism in Sulfitobacter marinus

Class: Sulfur metabolism. Proteins placed by automatic annotation (unreviewed entries).

Member: glutathione gamma-glutamate hydrolase (EC 3.4.19.13); gamma-glutamyltransferase (EC 2.3.2.2). Genes: SAMN04488040_2736 (A0A1I6UHL0)
  an S-substituted glutathione + H2O = an S-substituted L-cysteinylglycine + L-glutamate [RHEA:59468]
  an N-terminal (5-L-glutamyl)-[peptide] + an alpha-amino acid = 5-L-glutamyl amino acid + an N-terminal L-alpha-aminoacyl-[peptide] [RHEA:23904]
  glutathione + H2O = L-cysteinylglycine + L-glutamate [RHEA:28807]
Member: glutathione gamma-glutamate hydrolase (EC 3.4.19.13); gamma-glutamyltransferase (EC 2.3.2.2). Genes: SAMN04488040_2327 (A0A1I6TLI9)
  an S-substituted glutathione + H2O = an S-substituted L-cysteinylglycine + L-glutamate [RHEA:59468]
  glutathione + H2O = L-cysteinylglycine + L-glutamate [RHEA:28807]
  an N-terminal (5-L-glutamyl)-[peptide] + an alpha-amino acid = 5-L-glutamyl amino acid + an N-terminal L-alpha-aminoacyl-[peptide] [RHEA:23904]
